# RNA biosynthesis > RNA polymerase I-dependent transcription

Organism: Carpinus fangiana
Source: MapMan bin assignment (PLAZA 5.0)

RNA biosynthesis > RNA polymerase I-dependent transcription > basal transcription factor (TFIa/RRN3) (3):
- Cfa016374
- Cfa022324
- Cfa007110

RNA biosynthesis > RNA polymerase I-dependent transcription > transcription initiation factor (BRP1) (1):
- Cfa004291

RNA biosynthesis > RNA polymerase I-dependent transcription > transcription initiation factor (CCG/MEE12) (1):
- Cfa008981

RNA biosynthesis > RNA polymerase I-dependent transcription > CCG-interacting transcriptional regulator (CBP) (1):
Cfa004939

RNA biosynthesis > RNA polymerase I-dependent transcription > TFIf basal transcription factor heterodimer (2):
- Cfa010215
- Cfa011664

RNA biosynthesis > RNA polymerase I-dependent transcription > transcription termination factor (TTF1) (1):
Cfa013261

Identifier: 15.2
Parent bin: RNA biosynthesis
Child terms with annotated genes: RNA biosynthesis > RNA polymerase I-dependent transcription > basal transcription factor (TFIa/RRN3) (3); RNA biosynthesis > RNA polymerase I-dependent transcription > transcription initiation factor (BRP1) (1); RNA biosynthesis > RNA polymerase I-dependent transcription > transcription initiation factor (CCG/MEE12) (1); RNA biosynthesis > RNA polymerase I-dependent transcription > CCG-interacting transcriptional regulator (CBP) (1); RNA biosynthesis > RNA polymerase I-dependent transcription > TFIf basal transcription factor heterodimer (2); RNA biosynthesis > RNA polymerase I-dependent transcription > transcription termination factor (TTF1) (1)
